Organism: Arabis alpina
Source: PlantRegMap
Method: promoter motif matches that lie in conserved elements or pass the FunTFBS conservation filter

Targets with a functional binding site (FunTFBS) (22):
AALP_AA5G001300, AALP_AA6G345700, AALP_AA8G456900, AALP_AA7G207700, AALP_AA4G243000, AALP_AA3G375000, AALP_AA8G239500, AALP_AA1G237800, AALP_AA1G178700, AALP_AA5G173200, AALP_AA8G394400, AALP_AA3G087800, AALP_AAs50253U000700, AALP_AA6G345800, AALP_AA1G095100, AALP_AA7G108700, AALP_AA6G343800, AALP_AAs42446U000100, AALP_AA6G345400, AALP_AA6G018000, AALP_AA7G068400, AALP_AA1G069600

Targets with a motif in a conserved element (117):
AALP_AA4G119200, AALP_AA5G184400, AALP_AA7G120100, AALP_AA6G009500, AALP_AA8G061200, AALP_AA7G243600, AALP_AA8G058100, AALP_AA8G068600, AALP_AA6G074400, AALP_AA7G121600, AALP_AA6G289300, AALP_AA1G109800, AALP_AA7G249300, AALP_AA2G024800, AALP_AA3G377000, AALP_AA8G099000, AALP_AAs65934U000400, AALP_AA6G172700, AALP_AA3G297100, AALP_AA3G041500, AALP_AA4G077200, AALP_AA4G157600, AALP_AA5G148200, AALP_AA3G217100, AALP_AA8G381100,
AALP_AA5G044800, AALP_AA5G233300, TOP6A, AALP_AA6G313400, AALP_AA8G481900, AALP_AA6G074300, AALP_AA5G194200, AALP_AA2G036200, AALP_AA1G164100, AALP_AA2G176700, MLO, AALP_AA2G024600, AALP_AA7G136100, AALP_AA7G253200, AALP_AA4G202200, AALP_AA5G057000, AALP_AA5G136300, AALP_AA8G263100, AALP_AA5G166700, AALP_AA4G228900, AALP_AA2G253000, AALP_AA5G280300, AALP_AA3G030800, AALP_AA1G222500, AALP_AA2G019500,
AALP_AA3G017500, AALP_AA1G288100, AALP_AA6G330900, AALP_AA8G162100, AALP_AA6G173800, AALP_AA3G020700, AALP_AA8G395000, AALP_AA5G169500, AALP_AA1G202100, AALP_AA8G214200, AALP_AA6G283600, AALP_AA3G017400, AALP_AA8G480600, AALP_AA4G126600, AALP_AA5G233400, AALP_AA8G238100, AALP_AA8G258200, AALP_AA8G261200, AALP_AA3G021600, AALP_AA3G196300, AALP_AA1G029000, AALP_AA6G152200, AALP_AA2G214700, AALP_AA5G178500, AALP_AA2G024700,
AALP_AA1G129100, AALP_AA3G269100, AALP_AA4G205200, AALP_AA6G084200, AALP_AA1G220800, AALP_AA2G176800, AALP_AA2G226200, AALP_AA4G094200, AALP_AA3G100000, AALP_AA1G343800, AALP_AA3G078400, AALP_AA3G009700, AALP_AA3G071000, AALP_AA4G188400, AALP_AA4G215600, AALP_AA6G315300, AALP_AA7G094500, AALP_AA8G006300, AALP_AA8G280100, AALP_AA1G150300, AALP_AA5G292100, AALP_AA1G035800, AALP_AA8G114500, AALP_AA5G044700, AALP_AA1G320200,
AALP_AA3G343900, AALP_AA2G116300, AALP_AA8G365500, AALP_AAs50253U000400, AALP_AAs54424U000200, AALP_AA1G175000, AALP_AA2G039300, AALP_AA3G046800, AALP_AA8G363800, AALP_AA3G290400, AALP_AA2G047000, AALP_AA2G200100, AALP_AA7G150100, AALP_AA8G343800, AALP_AA5G169600, AALP_AA8G487900, AALP_AA6G286000

Regulon: AALP_AA6G293500 targets
